Organism: Arabidopsis thaliana
Source: MapMan bin assignment (PLAZA 5.0)

Glycerol-3-phosphate acyltransferase (3):
GPAT2 GPAT1 GPAT3

MapMan bin: Lipid metabolism > glycerolipid biosynthesis > phosphatidate > mitochondrial lysophosphatidate biosynthesis
Identifier: 5.2.1.3
Parent bin: Lipid metabolism > glycerolipid biosynthesis > phosphatidate
Child terms with annotated genes: Lipid metabolism > glycerolipid biosynthesis > phosphatidate > mitochondrial lysophosphatidate biosynthesis > glycerol-3-phosphate acyltransferase (GPAT1-3) (3)
